Ascorbate and aldarate metabolism - Streptococcus dysgalactiae subsp. equisimilis RE378
KEGG pathway sda00053
Organism: Streptococcus dysgalactiae subsp. equisimilis RE378 (Prokaryotes > Bacteria > Bacilli > Streptococcus)
The steps and any description are KEGG's general ones. This genome's genes are matched to them by orthology.
Class: Metabolism > Carbohydrate metabolism

## Ascorbate degradation, ascorbate => D-xylulose-5P (module M00550, complete in this genome)
(1) Ascorbate => L-Ascorbate 6-phosphate. Protein N(pi)-phospho-L-histidine + Ascorbate <=> Protein histidine + L-Ascorbate 6-phosphate (R07671, EC 2.7.1.194). Catalysed by ascorbate PTS system EIIA or EIIAB component: sgaC (GGS_1854); ascorbate PTS system EIIB component: sgaB (GGS_0237), GGS_1855; ascorbate PTS system EIIC component: ulaA (GGS_0238), sgaT (GGS_1856).
(2) L-Ascorbate 6-phosphate => 3-Dehydro-L-gulonate 6-phosphate. L-Ascorbate 6-phosphate + H2O <=> 3-Dehydro-L-gulonate 6-phosphate (R07677, EC 3.1.1.-). Catalysed by L-ascorbate 6-phosphate lactonase: sgaG (GGS_1849).
(3) 3-Dehydro-L-gulonate 6-phosphate => L-Xylulose 5-phosphate. 3-Dehydro-L-gulonate 6-phosphate + H+ <=> L-Xylulose 5-phosphate + CO2 (R07125, EC 4.1.1.85). Catalysed by 3-dehydro-L-gulonate-6-phosphate decarboxylase: sgaC (GGS_1853).
(4) L-Xylulose 5-phosphate => L-Ribulose 5-phosphate. L-Ribulose 5-phosphate <=> L-Xylulose 5-phosphate (R03244, EC 5.1.3.22). Catalysed by L-ribulose-5-phosphate 3-epimerase: sgaU (GGS_1852).
(5) L-Ribulose 5-phosphate <=> D-Xylulose 5-phosphate (R05850, EC 5.1.3.4). Catalysed by L-ribulose-5-phosphate 4-epimerase: araD (GGS_1851).

## Further reactions
  beta-D-Glucuronoside => D-Glucuronate. H2O + beta-D-Glucuronoside <=> D-Glucuronate + Alcohol (R01478, EC 3.2.1.31). Catalysed by beta-glucuronidase: GGS_1279, GGS_1280.

## Modules complete in this genome
  Ascorbate degradation, ascorbate => D-xylulose-5P (M00550)
